A KEGG organism pathway
Organism: Nocardioides anomalus (Prokaryotes > Bacteria > Actinomycetota > Nocardioides)
The steps and any description are KEGG's general ones. This genome's genes are matched to them by orthology.
Only part of this genome's gene assignments is listed here.

Reaction sequence 1:
Step 1: Pimeloyl-[acyl-carrier protein] => 8-Amino-7-oxononanoate. Pimeloyl-[acyl-carrier protein] + L-Alanine <=> 8-Amino-7-oxononanoate + Acyl-carrier protein + CO2 (R10124, EC 2.3.1.47). Catalysed by 8-amino-7-oxononanoate synthase: G5V58_05475.
Step 2: New starting compound: Pimeloyl-CoA => 8-Amino-7-oxononanoate. Pimeloyl-CoA + L-Alanine <=> 8-Amino-7-oxononanoate + CoA + CO2 (R03210, EC 2.3.1.47). Catalysed by 8-amino-7-oxononanoate synthase: G5V58_05475.
Step 3: 8-Amino-7-oxononanoate => 7,8-Diaminononanoate. S-Adenosyl-L-methionine + 8-Amino-7-oxononanoate <=> S-Adenosyl-4-methylthio-2-oxobutanoate + 7,8-Diaminononanoate (R03231, EC 2.6.1.62). Catalysed by adenosylmethionine---8-amino-7-oxononanoate aminotransferase: G5V58_05480.
Step 4: 7,8-Diaminononanoate => Dethiobiotin. ATP + 7,8-Diaminononanoate + CO2 <=> ADP + Orthophosphate + Dethiobiotin (R03182, EC 6.3.3.3). Catalysed by dethiobiotin synthetase: bioD (G5V58_05470).
Step 5: Dethiobiotin => Biotin. Dethiobiotin + Sulfur donor + 2 S-Adenosyl-L-methionine + 2 e- + 2 H+ <=> Biotin + 2 L-Methionine + 2 5'-Deoxyadenosine (R01078, EC 2.8.1.6). Catalysed by biotin synthase: bioB (G5V58_05485).

Further reactions:
* Malonyl-[acp] methyl ester => 3-Ketoglutaryl-[acp] methyl ester. Malonyl-[acp] methyl ester + Malonyl-[acyl-carrier protein] <=> 3-Ketoglutaryl-[acp] methyl ester + CO2 + Acyl-carrier protein (R10115, EC 2.3.1.179). Catalysed by 3-oxoacyl-[acyl-carrier-protein] synthase II: fabF (G5V58_08300).
* 3-Ketoglutaryl-[acp] methyl ester => 3-Hydroxyglutaryl-[acp] methyl ester. 3-Ketoglutaryl-[acp] methyl ester + NADPH + H+ <=> 3-Hydroxyglutaryl-[acp] methyl ester + NADP+ (R10116, EC 1.1.1.100). Catalysed by 3-oxoacyl-[acyl-carrier protein] reductase: G5V58_03305, G5V58_03800, G5V58_03810, G5V58_09170, G5V58_09830, G5V58_10455, G5V58_10485, G5V58_10825, G5V58_12420, G5V58_13960, G5V58_25095.
* Glutaryl-[acp] methyl ester => 3-Ketopimeloyl-[acp] methyl ester. Glutaryl-[acp] methyl ester + Malonyl-[acyl-carrier protein] <=> 3-Ketopimeloyl-[acp] methyl ester + CO2 + Acyl-carrier protein (R10119, EC 2.3.1.179). Catalysed by 3-oxoacyl-[acyl-carrier-protein] synthase II: fabF.
* 3-Ketopimeloyl-[acp] methyl ester => 3-Hydroxypimeloyl-[acp] methyl ester. 3-Ketopimeloyl-[acp] methyl ester + NADPH + H+ <=> 3-Hydroxypimeloyl-[acp] methyl ester + NADP+ (R10120, EC 1.1.1.100). Catalysed by 3-oxoacyl-[acyl-carrier protein] reductase: G5V58_03305, G5V58_03800, G5V58_03810, G5V58_09170, G5V58_09830, G5V58_10455, G5V58_10485, G5V58_10825, G5V58_12420, G5V58_13960, G5V58_25095.
* 8-Amino-7-(carboxyamino)nonanoate => Dethiobiotin. 8-Amino-7-(carboxyamino)nonanoate + ATP <=> Dethiobiotin + ADP + Orthophosphate (R12934, EC 6.3.3.3). Catalysed by dethiobiotin synthetase: bioD.
* Biotin => Biotinyl-5'-AMP. ATP + Biotin <=> Diphosphate + Biotinyl-5'-AMP (R01074, EC 6.3.4.15). Catalysed by BirA family transcriptional regulator, biotin operon repressor / biotin---[acetyl-CoA-carboxylase] ligase: G5V58_15985.
* Biotinyl-5'-AMP => Holo-[carboxylase]. Biotinyl-5'-AMP + Apo-[carboxylase] <=> AMP + Holo-[carboxylase] (R05145, EC 6.3.4.15). Catalysed by BirA family transcriptional regulator, biotin operon repressor / biotin---[acetyl-CoA-carboxylase] ligase: G5V58_15985.

This pathway is Biotin metabolism - Nocardioides anomalus.
KEGG pathway nano00780
Class: Metabolism > Metabolism of cofactors and vitamins

Modules complete in this genome:
* Biotin biosynthesis, pimeloyl-ACP/CoA => biotin (M00123)
